Gene list: KEGG_ACTIN-RELATED_PROTEIN_5
Species: Populus trichocarpa
Database: PlantGSEA
Description: actin-related protein 5

Genes (1):
- Potri.010G202000
